Hypericibacter-adhaerens (paromita98/RECONSTRUCTION-OF-GENOME-SCALE-METABOLIC-MODEL): CMP-N-acetylneuraminate biosynthesis II (bacteria)
Organism: Hypericibacter adhaerens
4 reactions and 1 gene.

1. phosphoenolpyruvate:N-acetyl-D-mannosamine C-(1-carboxyvinyl)transferase (phosphate-hydrolysing, 2-carboxy-2-oxoethyl-forming), EC 2.5.1.56, 4.1.3.19
   H2O + Phosphoenolpyruvate + N-Acetyl-D-mannosamine → Phosphate + Neu5Ac  (cytosol)
   Genes: NZ_CP042582_1_489164_490813

2. phosphoenolpyruvate:N-acetyl-D-mannosamine-6-phosphate C-(1-carboxyvinyl)transferase (phosphate-hydrolysing, 2-carboxy-2-oxoethyl-forming), EC 2.5.1.56, 4.1.3.19
   H2O + H+ + Phosphoenolpyruvate + N-Acetylmannosamine 6-phosphate → Phosphate + N-Acetylneuraminate 9-phosphate  (cytosol)
   Genes: NZ_CP042582_1_489164_490813

3. phosphoenolpyruvate:N-acetyl-D-mannosamine C-(1-carboxyvinyl)transferase (phosphate-hydrolysing, 2-carboxy-2-oxoethyl-forming), EC 2.5.1.56, 4.1.3.19
   H2O + Phosphoenolpyruvate + N-Acetyl-D-mannosamine → Phosphate + 5-acetamido-3,5-dideoxy-D-glycero-alpha-D-galacto-non-2-ulopyranosonate  (cytosol)
   Genes: NZ_CP042582_1_489164_490813

4. phosphoenolpyruvate:N-acetyl-D-mannosamine C-(1-carboxyvinyl)transferase (phosphate-hydrolysing, 2-carboxy-2-oxoethyl-forming), EC 2.5.1.56, 4.1.3.19
   H2O + Phosphoenolpyruvate + N-Acetyl-D-mannosamine → Phosphate + 5-acetamido-3,5-dideoxy-D-glycero-beta-D-galacto-non-2-ulopyranosonate  (cytosol)
   Genes: NZ_CP042582_1_489164_490813